# Chromatin organisation > post-translational histone modification > histone acetylation > HD1-type histone deacetylase family > class-I histone deacetylase activities > SNL-HDA19 histone deacetylase complex > associated component SAP18

Organism: Zea mays
Source: MapMan bin assignment (MapMan store resource 537)

Genes assigned to this bin (3):
- LOC100194333 (histone deacetylase complex subunit SAP18)
- LOC100381502 (histone deacetylase complex subunit SAP18)
- LOC103628274 (chaperone protein dnaJ 6)

Identifier: 12.3.2.3.1.2.3
Parent bin: Chromatin organisation > post-translational histone modification > histone acetylation > HD1-type histone deacetylase family > class-I histone deacetylase activities > SNL-HDA19 histone deacetylase complex
